Chromatin organisation > post-translational histone modification > histone lysine methylation > AOD group histone demethylase activities
Glycine max, MapMan bin assignment (PLAZA 5.0)

Identifier: 12.3.3.7
Parent bin: Chromatin organisation > post-translational histone modification > histone lysine methylation
Child terms with annotated genes: Chromatin organisation > post-translational histone modification > histone lysine methylation > AOD group histone demethylase activities > lysine-specific demethylase (LDL/KDM1) (4); Chromatin organisation > post-translational histone modification > histone lysine methylation > AOD group histone demethylase activities > lysine-specific demethylase (LDL3) (2)

Chromatin organisation > post-translational histone modification > histone lysine methylation > AOD group histone demethylase activities > lysine-specific demethylase (LDL/KDM1) (4):
- FLD (protein FLOWERING LOCUS D)
- Glyma.07G090100
- LOC100809901 (lysine-specific histone demethylase 1 homolog 2)
- LOC106794445 (lysine-specific histone demethylase 1 homolog 1)

Chromatin organisation > post-translational histone modification > histone lysine methylation > AOD group histone demethylase activities > lysine-specific demethylase (LDL3) (2):
- LOC100779479 (lysine-specific histone demethylase 1 homolog 3)
- LOC100791869 (lysine-specific histone demethylase 1 homolog 3)
